Thiamine metabolism - Pseudomonas azerbaijanorientalis
KEGG pathway paze00730
Organism: Pseudomonas azerbaijanorientalis (Prokaryotes > Bacteria > other Gammaproteobacteria > Pseudomonas)
Projected from a reference pathway through KEGG orthologs, so not all of it need apply to this organism.
Class: Metabolism > Metabolism of cofactors and vitamins

Thiamine biosynthesis, prokaryotes, AIR (+ DXP/glycine) => TMP/TPP (module M00895, partly present)
1) Sulfur-carrier protein => Adenylyl-[sulfur-carrier protein]. Reaction R07459. No gene is listed for this step.
2) Adenylyl-[sulfur-carrier protein] => Thiocarboxy-[sulfur-carrier protein]. [Enzyme]-S-sulfanylcysteine + Adenylyl-[sulfur-carrier protein] + Reduced acceptor <=> AMP + Thiocarboxy-[sulfur-carrier protein] + [Enzyme]-cysteine + Acceptor (R07461, EC 2.8.1.4). Catalysed by tRNA uracil 4-sulfurtransferase: thiI (KSS91_02235).
3) New starting compound: Glycine => Iminoglycine. Glycine + Oxygen <=> Iminoglycine + Hydrogen peroxide (R07463, EC 1.4.3.19). Catalysed by glycine oxidase: thiO (KSS91_24815).
4) 1-Deoxy-D-xylulose 5-phosphate + Iminoglycine + Thiocarboxy-[sulfur-carrier protein] => 2-[(2R,5Z)-2-Carboxy-4-methylthiazol-5(2H)-ylidene]ethyl phosphate. 1-Deoxy-D-xylulose 5-phosphate + Iminoglycine + Thiocarboxy-[sulfur-carrier protein] <=> 2-[(2R,5Z)-2-Carboxy-4-methylthiazol-5(2H)-ylidene]ethyl phosphate + Sulfur-carrier protein + 2 H2O (R10247, EC 2.8.1.10). Catalysed by thiazole synthase: KSS91_27190.
5) 2-[(2R,5Z)-2-Carboxy-4-methylthiazol-5(2H)-ylidene]ethyl phosphate => 2-(2-Carboxy-4-methylthiazol-5-yl)ethyl phosphate. Reaction R09977. No gene is listed for this step.
6) New starting compound: Aminoimidazole ribotide => 4-Amino-2-methyl-5-(phosphooxymethyl)pyrimidine. Aminoimidazole ribotide + S-Adenosyl-L-methionine <=> 4-Amino-2-methyl-5-(phosphooxymethyl)pyrimidine + 5'-Deoxyadenosine + L-Methionine + Formate + CO (R03472, EC 4.1.99.17). Catalysed by phosphomethylpyrimidine synthase: thiC (KSS91_02975).
7) 4-Amino-2-methyl-5-(phosphooxymethyl)pyrimidine => 4-Amino-5-hydroxymethyl-2-methylpyrimidine diphosphate. ATP + 4-Amino-2-methyl-5-(phosphooxymethyl)pyrimidine <=> ADP + 4-Amino-5-hydroxymethyl-2-methylpyrimidine diphosphate (R04509, EC 2.7.4.7). Catalysed by hydroxymethylpyrimidine/phosphomethylpyrimidine kinase: KSS91_25300.
8) 4-Amino-5-hydroxymethyl-2-methylpyrimidine diphosphate + 2-(2-Carboxy-4-methylthiazol-5-yl)ethyl phosphate => Thiamin monophosphate. 4-Amino-5-hydroxymethyl-2-methylpyrimidine diphosphate + 2-(2-Carboxy-4-methylthiazol-5-yl)ethyl phosphate <=> Thiamin monophosphate + Diphosphate + CO2 (R10712, EC 2.5.1.3). Catalysed by thiamine-phosphate pyrophosphorylase: thiE (KSS91_25305).
9) Thiamin monophosphate => Thiamin diphosphate. ATP + Thiamin monophosphate <=> ADP + Thiamin diphosphate (R00617, EC 2.7.4.16). Catalysed by thiamine-monophosphate kinase: thiL (KSS91_25645).

Thiamine salvage pathway, HMP/HET => TMP (module M00899, partly present)
1) 5-(2-Hydroxyethyl)-4-methylthiazole => 4-Methyl-5-(2-phosphooxyethyl)thiazole. Reaction R04448. No gene is listed for this step.
2) New starting compound: 4-Amino-5-hydroxymethyl-2-methylpyrimidine => 4-Amino-2-methyl-5-(phosphooxymethyl)pyrimidine. ATP + 4-Amino-5-hydroxymethyl-2-methylpyrimidine <=> ADP + 4-Amino-2-methyl-5-(phosphooxymethyl)pyrimidine (R03471, EC 2.7.1.49). Catalysed by hydroxymethylpyrimidine/phosphomethylpyrimidine kinase: KSS91_25300.
3) 4-Amino-2-methyl-5-(phosphooxymethyl)pyrimidine => 4-Amino-5-hydroxymethyl-2-methylpyrimidine diphosphate. Reaction R04509 (KSS91_25300), as in step 7 of module M00895.
4) 4-Amino-5-hydroxymethyl-2-methylpyrimidine diphosphate + 4-Methyl-5-(2-phosphooxyethyl)thiazole => Thiamin monophosphate. 4-Amino-5-hydroxymethyl-2-methylpyrimidine diphosphate + 4-Methyl-5-(2-phosphooxyethyl)thiazole <=> Diphosphate + Thiamin monophosphate (R03223, EC 2.5.1.3). Catalysed by thiamine-phosphate pyrophosphorylase: thiE.

Further reactions
* Thiamin monophosphate => Thiamine. Thiamin monophosphate + H2O <=> Thiamine + Orthophosphate (R02135, EC 3.1.3.100). Catalysed by ribosome biogenesis GTPase / thiamine phosphate phosphatase: rsgA (KSS91_03085).
* Thiamin diphosphate => Thiamin monophosphate. Thiamin diphosphate + H2O <=> Thiamin monophosphate + Orthophosphate (R00615, EC 3.6.1.-). Catalysed by ribosome biogenesis GTPase / thiamine phosphate phosphatase: rsgA.
* Thiamin diphosphate => Thiamin triphosphate. Thiamin diphosphate + ADP <=> Thiamin triphosphate + AMP (R11319, EC 2.7.4.3). Catalysed by adenylate kinase: adk (KSS91_06155).
* D-Glyceraldehyde 3-phosphate + Pyruvate => 1-Deoxy-D-xylulose 5-phosphate. Pyruvate + D-Glyceraldehyde 3-phosphate <=> 1-Deoxy-D-xylulose 5-phosphate + CO2 (R05636, EC 2.2.1.7). Catalysed by 1-deoxy-D-xylulose-5-phosphate synthase: dxs (KSS91_25610).
* [Enzyme]-cysteine + L-Cysteine => [Enzyme]-S-sulfanylcysteine. [Enzyme]-cysteine + L-Cysteine <=> [Enzyme]-S-sulfanylcysteine + L-Alanine (R07460, EC 2.8.1.7). Catalysed by cysteine desulfurase: KSS91_05490, KSS91_08495.
